MapMan bin: Protein biosynthesis > organelle machinery > plastidial ribosome > small ribosomal subunit proteome > component psRPS19
Species: Triticum turgidum
Database: MapMan bin assignment (PLAZA 5.0)
Identifier: 17.7.2.2.19
Parent bin: Protein biosynthesis > organelle machinery > plastidial ribosome > small ribosomal subunit proteome

Genes assigned to this bin (2):
- TRITD4Av1G094220
- TRITD6Av1G097150
